# Cell cycle organisation > cytokinesis > cell-plate formation > phragmoplastin (DRP1)

Organism: Vanilla planifolia
Source: MapMan bin assignment (PLAZA 5.0)

Genes assigned to this bin (6):
HPP92_023825, HPP92_010981, HPP92_022442, HPP92_023896, HPP92_014867, HPP92_008812

Identifier: 13.4.2.6
Parent bin: Cell cycle organisation > cytokinesis > cell-plate formation
